One subsystem of EMBL GEMs Nostoc punctiforme PCC 73102 ATCC 29133 PCC 73102, a genome-scale metabolic model of Nostoc punctiforme PCC 73102 ATCC 29133 PCC 73102: 10 reactions and 14 genes.
The model file names no subsystems; reactions are grouped by the subsystem or pathway that their identifiers have in BiGG, VMH, KEGG or MetaCyc, so a group may be only a fragment of its pathway.

1. Aspartate kinase, EC 2.7.2.4
   L-Aspartate + ATP ⇌ 4-Phospho-L-aspartate + ADP  (cytosol)
   Genes: WP_012410916.1

2. L-allo-threonine dehydrogenase, EC 1.1.1.381
   L-Allo-threonine + NADP+ ⇌ L-2-Amino-3-oxobutanoate + H+ + NADPH  (cytosol)
   Genes: WP_012408968.1 or WP_012410068.1

3. Diaminopimelate epimerase, EC 5.1.1.7
   LL-2,6-Diaminoheptanedioate ⇌ Meso-2,6-Diaminoheptanedioate  (cytosol)
   Genes: WP_012411509.1

4. Diaminopimelate decarboxylase, EC 4.1.1.20
   Meso-2,6-Diaminoheptanedioate + H+ → CO2 + L-Lysine  (cytosol)
   Genes: WP_012408525.1 or WP_012412220.1

5. Lysine decarboxylase, EC 4.1.1.18
   H+ + L-Lysine → 1,5-Diaminopentane + CO2  (cytosol)
   Genes: WP_012407291.1

6. Dihydrodipicolinate synthase
   L-Aspartate 4-semialdehyde + Pyruvate → 2,3-Dihydrodipicolinate + H+ + 2 H2O  (cytosol)
   Genes: WP_012407607.1

7. Dihydrodipicolinate reductase (NADPH), EC 1.3.1.26
   2,3-Dihydrodipicolinate + H+ + NADPH → NADP+ + 2,3,4,5-Tetrahydrodipicolinate  (cytosol)
   Genes: WP_012411217.1

8. Homoserine kinase, EC 2.7.1.39
   ATP + L-Homoserine → ADP + H+ + O-Phospho-L-homoserine  (cytosol)
   Genes: WP_012408880.1

9. Threonine synthase, EC 4.2.3.1
   H2O + O-Phospho-L-homoserine → Phosphate + L-Threonine  (cytosol)
   Genes: WP_012407520.1 or WP_012407541.1

10. Succinyldiaminopimelate transaminase, EC 2.6.1.17
   2-Oxoglutarate + N-Succinyl-LL-2,6-diaminoheptanedioate ⇌ L-Glutamate + N-Succinyl-2-L-amino-6-oxoheptanedioate  (cytosol)
   Genes: WP_012411382.1 or WP_041565525.1

Subsystem: Threonine and Lysine Metabolism